IMP biosynthesis via salvage pathway in Liquorilactobacillus ghanensis DSM 18630

Class: Purine metabolism. Proteins placed by automatic annotation (unreviewed entries).

Sub-pathway: IMP from hypoxanthine
Step 1 of 1: hypoxanthine phosphoribosyltransferase (EC 2.4.2.8). Genes: FC89_GL001852 (A0A0R1VRS1)
  IMP + diphosphate = hypoxanthine + 5-phospho-alpha-D-ribose 1-diphosphate [RHEA:17973]
  GMP + diphosphate = guanine + 5-phospho-alpha-D-ribose 1-diphosphate [RHEA:25424]
